A KEGG organism pathway
Organism: Pseudomonas danubii JDS02PS016
Derived from the reference map by orthology, which does not show that the pathway is active here.
Only part of this genome's gene assignments is listed here.

Reactions
  Acetyl-CoA <=> Acetyl phosphate. Acetyl-CoA + Orthophosphate <=> CoA + Acetyl phosphate (R00230, EC 2.3.1.8). Catalysed by phosphate acetyltransferase: pta (PFZ56_10485).

Name of this pathway: Taurine and hypotaurine metabolism - Pseudomonas danubii JDS02PS016
KEGG pathway pdan00430
Class: Metabolism > Metabolism of other amino acids
